# RNA biosynthesis > RNA polymerase III-dependent transcription > TFIIIb transcription factor complex > component BDP1

Organism: Beta vulgaris
Source: MapMan bin assignment (PLAZA 5.0)

Genes assigned to this bin (1):
- EL10Ac3g05170

Identifier: 15.4.3.2
Parent bin: RNA biosynthesis > RNA polymerase III-dependent transcription > TFIIIb transcription factor complex
